Psychrobacter_glaciei_S33_bc28__testmultiplegenomes_RAST_fbamodel_SEED_model (TheMEMOLab/SalmonMicrobialGenomeAtlas_SMGA): Biotin metabolism
Organism: Psychrobacter glaciei
5 reactions and 4 genes.
The model file names no subsystems; reactions are grouped by the subsystem or pathway that their identifiers have in BiGG, VMH, KEGG or MetaCyc, so a group may be only a fragment of its pathway.

reaction | equation | compartment | EC | gene rule | PMID
Biotin:CoA ligase (AMP-forming) | ATP + BIOT → PPi + Biotinyl-5-AMP | cytosol_0 | 6.2.1.11, 6.3.4.10, 6.3.4.11 | Psychrobacter_glaciei_S33_bc28__testmultiplegenomes.RAST.CDS.2175 | -
Biotinyl-5'-AMP:apo-[carboxylase] ligase (AMP-forming) | Biotinyl-5-AMP + Apo-[carboxylase] ⇌ AMP + H+ + Holo-[carboxylase] | cytosol_0 | 6.3.4.10, 6.3.4.11, 6.3.4.15 | Psychrobacter_glaciei_S33_bc28__testmultiplegenomes.RAST.CDS.2175 | -
6 Carboxyhexanoyl CoA L alanine C carboxyhexanoyltransferase decarboxylating | L-Alanine + H+ + Pimeloyl-CoA → CoA + CO2 + 8-Amino-7-oxononanoate | cytosol_0 | 2.3.1.47 | Psychrobacter_glaciei_S33_bc28__testmultiplegenomes.RAST.CDS.1713 | -
S-Adenosyl-L-methionine:8-amino-7-oxononanoate aminotransferase | S-Adenosyl-L-methionine + 8-Amino-7-oxononanoate ⇌ 7-8-Diaminononanoate + S-Adenosyl-4-methylthio-2-oxobutanoate | cytosol_0 | 2.6.1.62 | Psychrobacter_glaciei_S33_bc28__testmultiplegenomes.RAST.CDS.2195 | -
7,8-Diaminononanoate:carbon-dioxide cyclo-ligase | ATP + CO2 + 7-8-Diaminononanoate → ADP + Phosphate + 3 H+ + Dethiobiotin | cytosol_0 | 6.3.3.3 | Psychrobacter_glaciei_S33_bc28__testmultiplegenomes.RAST.CDS.2196 | -